A KEGG organism pathway
Organism: Leopardus geoffroyi (Geoffroy's cat) (Eukaryotes > Animals > Mammals > Carnivora)
Derived from the reference map by orthology, which does not show that the pathway is active here.

Genes:
  CDK7 (123580850): cyclin-dependent kinase 7 [K02202; EC 2.7.11.22, 2.7.11.23]
  POLE (123587781): DNA polymerase epsilon subunit 1 [K02324; EC 2.7.7.7]
  POLE2 (123583790): DNA polymerase epsilon subunit 2 [K02325; EC 2.7.7.7]
  POLE3 (123593469): DNA polymerase epsilon subunit 3 [K02326; EC 2.7.7.7]
  POLD1 (123578699): DNA polymerase delta subunit 1 [K02327; EC 2.7.7.7]
  POLD2 (123606142): DNA polymerase delta subunit 2 [K02328]
  POLR2A (123604315): DNA-directed RNA polymerase II subunit RPB1 [K03006; EC 2.7.7.6]
  POLR2L (123602121): DNA-directed RNA polymerases I, II, and III subunit RPABC5 [K03007]
  POLR2J (123589615): DNA-directed RNA polymerase II subunit RPB11 [K03008]
  POLR2K (123585676): DNA-directed RNA polymerases I, II, and III subunit RPABC4 [K03009]
  POLR2B (123595941): DNA-directed RNA polymerase II subunit RPB2 [K03010; EC 2.7.7.6]
  POLR2C (123579211): DNA-directed RNA polymerase II subunit RPB3 [K03011]
  POLR2D (123598755): DNA-directed RNA polymerase II subunit RPB4 [K03012]
  POLR2E (123604982): DNA-directed RNA polymerases I, II, and III subunit RPABC1 [K03013]
  POLR2F (123591588): DNA-directed RNA polymerases I, II, and III subunit RPABC2 [K03014]
  POLR2H (123611167): DNA-directed RNA polymerases I, II, and III subunit RPABC3 [K03016]
  POLR2I (123578289): DNA-directed RNA polymerase II subunit RPB9 [K03017]
  GTF2H1 (123601453): transcription initiation factor TFIIH subunit 1 [K03141]
  123580918: transcription initiation factor TFIIH subunit 2 [K03142]
  GTF2H3 (123588129): transcription initiation factor TFIIH subunit 3 [K03143]
  GTF2H4 (123609577): transcription initiation factor TFIIH subunit 4 [K03144]
  POLD3 (123601173): DNA polymerase delta subunit 3 [K03504]
  POLD4 (123601987): DNA polymerase delta subunit 4 [K03505]
  POLE4 (123581014): DNA polymerase epsilon subunit 4 [K03506; EC 2.7.7.7]
  RBX1 (123591525): E3 ubiquitin-protein ligase RBX1 [K03868; EC 2.3.2.32]
  PCNA (123580470): proliferating cell nuclear antigen [K04802]
  CCNH (123608009): cyclin H [K06634]
  RPA1 (123604405): replication factor A1 [K07466]
  DDB2 (123601655): DNA damage-binding protein 2 [K10140]
  ERCC8 (123606130): DNA excision repair protein ERCC-8 [K10570]
  CUL4B (123594034): cullin 4 [K10609]
  CUL4A (123600334): cullin 4 [K10609]
  DDB1 (123601783): DNA damage-binding protein 1 [K10610]
  RPA2 (123597459): replication factor A2 [K10739]
  RPA3 (123606474): replication factor A3 [K10740]
  LIG1 (123578124): DNA ligase 1 [K10747; EC 6.5.1.1, 6.5.1.6, 6.5.1.7]
  RFC1 (123596508): replication factor C subunit 1 [K10754]
  RFC2 (123588826): replication factor C subunit 2/4 [K10755]
  RFC4 (123611127): replication factor C subunit 2/4 [K10755]
  RFC5 (123588497): replication factor C subunit 3/5 [K10756]
  RFC3 (123595844): replication factor C subunit 3/5 [K10756]
  XPC (123606025): xeroderma pigmentosum group C-complementing protein [K10838]
  RAD23B (123593718): UV excision repair protein RAD23 [K10839]
  RAD23A (123605349): UV excision repair protein RAD23 [K10839]
  CETN2 (123595136): centrin-2 [K10840]
  ERCC6 (123576749): DNA excision repair protein ERCC-6 [K10841]
  MNAT1 (123583734): CDK-activating kinase assembly factor MAT1 [K10842]
  ERCC3 (123598766): DNA excision repair protein ERCC-3 [K10843; EC 5.6.2.4]
  ERCC2 (123578772): DNA excision repair protein ERCC-2 [K10844; EC 5.6.2.3]
  GTF2H5 (123609229): TFIIH basal transcription factor complex TTD-A subunit [K10845]
  123599589: DNA excision repair protein ERCC-5 [K10846]
  XPA (123592961): DNA-repair protein complementing XP-A cells [K10847]
  ERCC4 (123589420): DNA excision repair protein ERCC-4 [K10848; EC 3.1.-.-]
  ERCC1 (123578200): DNA excision repair protein ERCC-1 [K10849]
  POLR2M (123582955): DNA-directed RNA polymerase II subunit GRINL1A [K21987]
  UVSSA (123596289): UV-stimulated scaffold protein A [K23720]

This pathway is Nucleotide excision repair - Leopardus geoffroyi (Geoffroy's cat).
KEGG pathway lgf03420
Class: Genetic Information Processing > Replication and repair
